Organism: Pectobacterium carotovorum subsp. carotovorum PC1. Proteins placed by automatic annotation (unreviewed entries).

Sub-pathway: 5-phospho-alpha-D-ribose 1-diphosphate from D-ribose 5-phosphate (route I)
Step 1 of 1: ribose-phosphate diphosphokinase (EC 2.7.6.1). Genes: prs (PC1_2118, C6DHY5)
  D-ribose 5-phosphate + ATP = 5-phospho-alpha-D-ribose 1-diphosphate + AMP + H(+) [RHEA:15609]

Sub-pathway: 5-phospho-alpha-D-ribose 1-diphosphate from D-ribose 5-phosphate (route II)
Step 3 of 3: ribose 1,5-bisphosphate phosphokinase (EC 2.7.4.23). Genes: phnN (PC1_0486, C6DKA5)
  alpha-D-ribose 1,5-bisphosphate + ATP = 5-phospho-alpha-D-ribose 1-diphosphate + ADP [RHEA:20109]

Pathway: 5-phospho-alpha-D-ribose 1-diphosphate biosynthesis (metabolic intermediate biosynthesis) in Pectobacterium carotovorum subsp. carotovorum PC1.
